Organism: Manihot esculenta
Source: MapMan bin assignment (MapMan store resource 540)

Genes assigned to this bin (1):
- LOC110611432 (pentatricopeptide repeat-containing protein At5g19020, mitochondrial)

MapMan bin: RNA processing > organelle machinery > RNA modification > C-to-U RNA editing > PPR-type RNA editing factor activities > RNA editing factor (MEF18)
Identifier: 16.6.2.2.4.13
Parent bin: RNA processing > organelle machinery > RNA modification > C-to-U RNA editing > PPR-type RNA editing factor activities
